Gene list: KEGG_FORMYLTETRAHYDROFOLATE_DEFORMYLASE
Species: Populus trichocarpa
Database: PlantGSEA
Description: formyltetrahydrofolate deformylase

Genes (2):
- Potri.001G156600
- Potri.003G078000
